Organism: Fusarium venenatum. Proteins placed by automatic annotation (unreviewed entries).

Sub-pathway: (S)-malate from isocitrate
Step 2 of 2: malate synthase (EC 2.3.3.9). Genes: A0A2L2SU42
  glyoxylate + acetyl-CoA + H2O = (S)-malate + CoA + H(+) [RHEA:18181]

Pathway: glyoxylate cycle (carbohydrate metabolism) in Fusarium venenatum.
